One subsystem of AGORA2 Spiroplasma culicicola AES 1, a genome-scale metabolic model of Spiroplasma culicicola AES 1, version 2.01: 10 reactions and 9 genes.

reaction | equation | compartment | EC | gene rule | PMID
2-Deoxy-D-ribose-5-phosphate acetaldehyde-lyase | 2-deoxy-D-ribose 5-phosphate(2-) ⇌ Acetaldehyde + Glyceraldehyde 3-phosphate | cytosol | 4.1.2.4 | SCULI_RS02680 | -
2-dehydro-3-deoxy-D-gluconate-6-phosphate | 2-Dehydro-3-deoxy-D-gluconate 6-phosphate ⇌ Glyceraldehyde 3-phosphate + Pyruvate | cytosol | 4.1.2.14 | SCULI_RS00935 and SCULI_RS00935 | -
Transaldolase | Glyceraldehyde 3-phosphate + Sedoheptulose 7-phosphate ⇌ D-Erythrose 4-phosphate + D-Fructose 6-phosphate | cytosol | 2.2.1.2 | - | -
Sedoheptulose 1,7-bisphosphate D-glyceraldehyde-3-phosphate-lyase | Sedoheptulose 1,7-bisphosphate ⇌ Dihydroxyacetone phosphate + D-Erythrose 4-phosphate | cytosol | 4.1.2.13 | SCULI_RS03455 or SCULI_RS05275 | -
Transketolase | D-Erythrose 4-phosphate + D-xylulose 5-phosphate(2-) ⇌ D-Fructose 6-phosphate + Glyceraldehyde 3-phosphate | cytosol | 2.2.1.1 | SCULI_RS02800 | -
Transketolase | alpha-D-Ribose 5-phosphate + D-xylulose 5-phosphate(2-) ⇌ Glyceraldehyde 3-phosphate + Sedoheptulose 7-phosphate | cytosol | 2.2.1.1 | SCULI_RS02800 | -
ATPSedoheptulose 7-phosphate 1-phosphotransferase | ATP + Sedoheptulose 7-phosphate → ADP + H+ + Sedoheptulose 1,7-bisphosphate | cytosol | 2.7.1.11 | SCULI_RS01240 | -
Phosphoribosylpyrophosphate Synthetase | ATP + alpha-D-Ribose 5-phosphate ⇌ AMP + H+ + 5-Phospho-alpha-D-ribose 1-diphosphate | cytosol | 2.7.6.1 | SCULI_RS05375 | -
Ribose-5-Phosphate Isomerase | alpha-D-Ribose 5-phosphate ⇌ D-ribulose 5-phosphate(2-) | cytosol | 5.3.1.6 | SCULI_RS00260 | -
Ribulose 5-Phosphate 3-Epimerase | D-ribulose 5-phosphate(2-) ⇌ D-xylulose 5-phosphate(2-) | cytosol | 5.1.3.1 | SCULI_RS04345 | -

Subsystem: Pentose phosphate pathway